# Lipid metabolism > fatty acid biosynthesis > citrate shuttle > MPC pyruvate carrier complex

Organism: Lotus japonicus
Source: MapMan bin assignment (PLAZA 5.0)

Lipid metabolism > fatty acid biosynthesis > citrate shuttle > MPC pyruvate carrier complex > component MPC1 (2):
Lj1g0007853, Lj5g0005551

Lipid metabolism > fatty acid biosynthesis > citrate shuttle > MPC pyruvate carrier complex > component MPC2 (1):
Lj6g0012984

Identifier: 5.1.1.5
Parent bin: Lipid metabolism > fatty acid biosynthesis > citrate shuttle
Child terms with annotated genes: Lipid metabolism > fatty acid biosynthesis > citrate shuttle > MPC pyruvate carrier complex > component MPC1 (2); Lipid metabolism > fatty acid biosynthesis > citrate shuttle > MPC pyruvate carrier complex > component MPC2 (1)
